# RNA biosynthesis > transcriptional regulation > bZIP  transcription factor superfamily > TGA transcription factor activity > transcription factor (TGA)

Organism: Chara braunii
Source: MapMan bin assignment (PLAZA 5.0)

Genes assigned to this bin (1):
- CBR_g10936

Identifier: 15.5.4.4.1
Parent bin: RNA biosynthesis > transcriptional regulation > bZIP  transcription factor superfamily > TGA transcription factor activity
